Protein modification > phosphorylation > TKL protein kinase superfamily > URK kinase families > protein kinase (URK-3)
Capsicum annuum, MapMan bin assignment (PLAZA 5.0)

Identifier: 18.4.1.29.3
Parent bin: Protein modification > phosphorylation > TKL protein kinase superfamily > URK kinase families

Genes assigned to this bin (2):
- CAN.G465.12
- CAN.G971.8
